C5-Branched dibasic acid metabolism in Zea mays
Subsystem of Path2Models BMID000000140835, a genome-scale metabolic model of Zea mays. It holds 4 reactions and 9 genes.
The model assigns no subsystems; reactions are grouped by the KEGG pathway of their KEGG reaction, so a group may be only a fragment of its pathway. Arrows are two-way because the pipeline did not curate directions.

reaction | equation | compartment | EC | gene rule | PMID
MNXR15483_i: R03898 | H2O + citraconate(2-) <-> D-erythro-3-methylmalate(2-) | intracellular | 4.2.1.35 | LOC100193712 or LOC100284902 or LOC100286245 | -
MNXR14719_i: (2R,3S)-3-methylmalate:NAD+ oxidoreductase | NADH(2-) + CO(2) + 2-oxobutanoate <-> D-erythro-3-methylmalate(2-) + NAD(+) | intracellular | 1.1.1.85, 1.1.1.n5 | LOC100283376 or LOC100284589 | -
MNXR7636_i: (R)-2-Methylmalate hydro-lyase | H2O + citraconate(2-) <-> D-citramalate(2-) | intracellular | 4.2.1.35 | LOC100193712 or LOC100284902 or LOC100286245 | -
MNXR392_i: pyruvate:pyruvate acetaldehydetransferase (decarboxylating) | H(+) + 2 pyruvate <-> CO(2) + 2-acetyllactate | intracellular | 2.2.1.6, 4.1.3.18 | LOC100274341 or LOC100279727 or LOC100284799 or LOC100285396 | -

Genes: LOC100193712, LOC100284902, LOC100286245, LOC100283376, LOC100284589, LOC100274341, LOC100279727, LOC100284799, LOC100285396